# Chloroalkane and chloroalkene degradation - Burkholderia pyrrocinia
KEGG pathway bpyr00625
Organism: Burkholderia pyrrocinia (Prokaryotes > Bacteria > Betaproteobacteria > Burkholderia)
Genes are placed on KEGG's reference pathway by orthology. The organism may not use every step.
Class: Metabolism > Xenobiotics biodegradation and metabolism

[Reactions]
Formaldehyde => Formate. Formaldehyde + NAD+ + H2O <=> Formate + NADH + H+ (R00604, EC 1.2.1.46). Catalysed by glutathione-independent formaldehyde dehydrogenase: ABD05_23950.
Chloroacetaldehyde => Chloroacetic acid. Chloroacetaldehyde + NAD+ + H2O <=> Chloroacetic acid + NADH + H+ (R05286, EC 1.2.1.3). Catalysed by aldehyde dehydrogenase (NAD+): ABD05_02115, ABD05_14905, ABD05_22530, ABD05_33230, ABD05_34095.
Chloroacetic acid => Glycolate. Chloroacetic acid + H2O <=> Glycolate + Hydrochloric acid (R05287, EC 3.8.1.2, 3.8.1.3). Catalysed by 2-haloacid dehalogenase: ABD05_00155, ABD05_16415, ABD05_30320, ABD05_33285; haloacetate dehalogenase: ABD05_04860, ABD05_32215.
trans-3-Chloro-2-propene-1-ol => trans-3-Chloroallyl aldehyde. trans-3-Chloro-2-propene-1-ol + NAD+ <=> trans-3-Chloroallyl aldehyde + NADH + H+ (R05233, EC 1.1.1.1). Catalysed by S-(hydroxymethyl)glutathione dehydrogenase / alcohol dehydrogenase: ABD05_03065; alcohol dehydrogenase, propanol-preferring: ABD05_28090, ABD05_30670.
trans-3-Chloroallyl aldehyde => trans-3-Chloroacrylic acid. trans-3-Chloroallyl aldehyde + H2O <=> trans-3-Chloroacrylic acid + 2 H+ (R05237, EC 1.2.1.3). Catalysed by aldehyde dehydrogenase (NAD+): ABD05_02115, ABD05_14905, ABD05_22530, ABD05_33230, ABD05_34095.
cis-3-Chloro-2-propene-1-ol => cis-3-Chloroallyl aldehyde. cis-3-Chloro-2-propene-1-ol + NAD+ <=> cis-3-Chloroallyl aldehyde + NADH + H+ (R05234, EC 1.1.1.1). Catalysed by S-(hydroxymethyl)glutathione dehydrogenase / alcohol dehydrogenase: ABD05_03065; alcohol dehydrogenase, propanol-preferring: ABD05_28090, ABD05_30670.
cis-3-Chloroallyl aldehyde => cis-3-Chloroacrylic acid. cis-3-Chloroallyl aldehyde + H2O <=> cis-3-Chloroacrylic acid + 2 H+ (R05238, EC 1.2.1.3). Catalysed by aldehyde dehydrogenase (NAD+): ABD05_02115, ABD05_14905, ABD05_22530, ABD05_33230, ABD05_34095.
